Tetrahydrofolate interconversion in Prevotella denticola CRIS 18C-A

Class: One-carbon metabolism. Proteins placed by automatic annotation (unreviewed entries).

Member: glycine hydroxymethyltransferase (EC 2.1.2.1). Genes: glyA (HMPREF9303_0937, F0H9I6)
  (6R)-5,10-methylene-5,6,7,8-tetrahydrofolate + glycine + H2O = (6S)-5,6,7,8-tetrahydrofolate + L-serine [RHEA:15481]
Member: formate--tetrahydrofolate ligase (EC 6.3.4.3). Genes: fhs (HMPREF9303_2405, F0H541)
  (6S)-5,6,7,8-tetrahydrofolate + formate + ATP = (6R)-10-formyltetrahydrofolate + ADP + phosphate [RHEA:20221]
Member: methylenetetrahydrofolate dehydrogenase (NADP(+)) (EC 1.5.1.5); methenyltetrahydrofolate cyclohydrolase (EC 3.5.4.9). Genes: folD (HMPREF9303_0118, F0HB51)
  (6R)-5,10-methylene-5,6,7,8-tetrahydrofolate + NADP(+) = (6R)-5,10-methenyltetrahydrofolate + NADPH [RHEA:22812]
  (6R)-5,10-methenyltetrahydrofolate + H2O = (6R)-10-formyltetrahydrofolate + H(+) [RHEA:23700]
